Tetrahydrofolate biosynthesis in Comamonas piscis

Class: Cofactor biosynthesis. Proteins placed by automatic annotation (unreviewed entries).

Sub-pathway: 7,8-dihydrofolate from 2-amino-4-hydroxy-6-hydroxymethyl-7,8-dihydropteridine diphosphate and 4-aminobenzoate
Step 1 of 2: dihydropteroate synthase (EC 2.5.1.15). Genes: folP (HS961_16325, A0A7G5EP80)
  (7,8-dihydropterin-6-yl)methyl diphosphate + 4-aminobenzoate = 7,8-dihydropteroate + diphosphate [RHEA:19949]
Step 2 of 2: tetrahydrofolate synthase (EC 6.3.2.17); dihydrofolate synthase (EC 6.3.2.12). Genes: folC (HS961_15930, A0A7G5EJM7)
  (6S)-5,6,7,8-tetrahydrofolyl-(gamma-L-Glu)(n) + L-glutamate + ATP = (6S)-5,6,7,8-tetrahydrofolyl-(gamma-L-Glu)(n+1) + ADP + phosphate + H(+) [RHEA:10580]
  7,8-dihydropteroate + L-glutamate + ATP = 7,8-dihydrofolate + ADP + phosphate + H(+) [RHEA:23584]
  10-formyltetrahydrofolyl-(gamma-L-Glu)(n) + L-glutamate + ATP = 10-formyltetrahydrofolyl-(gamma-L-Glu)(n+1) + ADP + phosphate + H(+) [RHEA:51904]
  (6R)-5,10-methylenetetrahydrofolyl-(gamma-L-Glu)(n) + L-glutamate + ATP = (6R)-5,10-methylenetetrahydrofolyl-(gamma-L-Glu)(n+1) + ADP + phosphate + H(+) [RHEA:51912]

Sub-pathway: 5,6,7,8-tetrahydrofolate from 7,8-dihydrofolate
Step 1 of 1: dihydrofolate reductase (EC 1.5.1.3). Genes: HS961_13140 (A0A7G5EI67)
  (6S)-5,6,7,8-tetrahydrofolate + NADP(+) = 7,8-dihydrofolate + NADPH + H(+) [RHEA:15009]

Not placed at a step:
Other members. Genes: folK (HS961_08860, A0A7G5EG17)
